Organism: Canis lupus familiaris
Source: Rat Genome Database Pathway Ontology annotations
Evidence codes: ISO sequence orthology

Genes annotated directly: ISO from SMPDB (21):
BPGM ENO1 FBP1 G6PC1 GALM GAPDH GPI HK2 LOC102157295 MDH2 MPC1 PANK1 PC PCK1 PGAM1 PGAM2 PGM1 SLC25A11 SLC2A2 SLC37A4 TPI1

Pathway: triosephosphate isomerase deficiency pathway
The rare autosomal recessive condition is caused by mutations in the triosephosphate isomerase enzyme involved in glycolysis/gluconeogenesis metabolic pathways.
Identifier: PW:0001628
Parent terms: is a inborn error of carbohydrate metabolism pathway
